EMBL GEMs Rufibacter ruber CCM 8646: Murein Biosynthesis
Organism: Rufibacter ruber CCM 8646
11 reactions and 9 genes.
The model file names no subsystems; reactions are grouped by the subsystem or pathway that their identifiers have in BiGG, VMH, KEGG or MetaCyc, so a group may be only a fragment of its pathway.

- H2O + Two linked disacharide pentapeptide and tripeptide murein units (uncrosslinked, middle of chain) -> D-Alanine + Two linked disacharide tetrapeptide and tripeptide murein units (uncrosslinked, middle of chain) in the periplasm. Murein D,D-carboxypeptidase (murein5p3p) (periplasm) (EC 3.4.16.4), encoded by WP_066834555.1.
- 2 Undecaprenyl-diphospho-N-acetylmuramoyl-(N-acetylglucosamine)-L-ala-D-glu-meso-2,6-diaminopimeloyl-D-ala-D-ala [cytosol] -> 2 H+ [cytosol] + 2 Undecaprenyl diphosphate [cytosol] + Two linked disacharide pentapeptide murein units (uncrosslinked, middle of chain) [periplasm]. Murein polymerizing transglycosylase, encoded by WP_066831261.1 or WP_066833536.1 or WP_066833814.1 or WP_066835355.1 or WP_066835931.1.
- Two linked disacharide pentapeptide murein units (uncrosslinked, middle of chain) -> D-Alanine + Two disacharide linked murein units, pentapeptide crosslinked tetrapeptide (A2pm->D-ala) (middle of chain) in the periplasm. Murein crosslinking transpeptidase 1A:(A2pm->D-ala) (periplasm), encoded by WP_066833814.1 or WP_066834193.1 or WP_082893749.1.
- H2O + Two disacharide linked murein units, pentapeptide crosslinked tetrapeptide (A2pm->D-ala) (middle of chain) -> D-Alanine + Two disacharide linked murein units, tetrapeptide corsslinked tetrapeptide (A2pm->D-ala) (middle of chain) in the periplasm. Murein D,D-carboxypeptidase (murein5px4p) (periplasm) (EC 3.4.16.4), encoded by WP_066834555.1.
- Two linked disacharide pentapeptide murein units (uncrosslinked, middle of chain) -> D-Alanyl-D-alanine + Two disacharide linked murein units, pentapeptide corsslinked tripeptide (A2pm->A2pm) (middle of chain) in the periplasm. Murein crosslinking transpeptidase 1B:(A2pm->A2pm) (periplasm), encoded by WP_066833814.1 or WP_066834193.1 or WP_082893749.1.
- H2O + Two disacharide linked murein units, pentapeptide corsslinked tripeptide (A2pm->A2pm) (middle of chain) -> D-Alanyl-D-alanine + Two disacharide linked murein units, tripeptide crosslinked tripeptide (A2pm->A2pm) (middle of chain) in the periplasm. Murein L,D-carboxypeptidase (murein5px3p) (periplasm) (EC 3.4.17.13), no gene assigned.
- H2O + Two linked disacharide pentapeptide murein units (uncrosslinked, middle of chain) -> D-Alanine + Two linked disacharide pentapeptide and tetrapeptide murein units (uncrosslinked, middle of chain) in the periplasm. Murein D,D-carboxypeptidase (murein5p5p) (periplasm) (EC 3.4.16.4), encoded by WP_066834555.1.
- H2O + Two linked disacharide pentapeptide and tetrapeptide murein units (uncrosslinked, middle of chain) -> D-Alanine + Two linked disacharide tetrapeptide murein units (uncrosslinked, middle of chain) in the periplasm. Murein D,D-carboxypeptidase (murein5p4p) (periplasm) (EC 3.4.16.4), encoded by WP_066834555.1.
- Undecaprenyl-diphospho-N-acetylmuramoyl-(N-acetylglucosamine)-L-ala-D-glu-meso-2,6-diaminopimeloyl-D-ala-D-ala [cytosol] + Two linked disacharide pentapeptide murein units (uncrosslinked, middle of chain) [periplasm] -> H+ [cytosol] + Undecaprenyl diphosphate [cytosol] + Three linked disacharide pentapeptide murein units (uncrosslinked, middle of chain) [periplasm]. Murein polymerizing transglycosylase 2 (three linked units), encoded by WP_066833814.1 or WP_066835931.1 or WP_082893600.1.
- Three linked disacharide pentapeptide murein units (uncrosslinked, middle of chain) -> 2 D-Alanine + Three disacharide linked murein units (pentapeptide crosslinked tetrapeptide (A2pm->D-ala) tetrapeptide corsslinked tetrapeptide (A2pm->D-ala)) (middle of chain) in the periplasm. Murein crosslinking transpeptidase 1A:(A2pm->D-ala) (periplasm), encoded by WP_066833814.1 or WP_066834193.1 or WP_082893749.1.
- H2O + Three disacharide linked murein units (pentapeptide crosslinked tetrapeptide (A2pm->D-ala) tetrapeptide corsslinked tetrapeptide (A2pm->D-ala)) (middle of chain) -> D-Alanine + Three disacharide linked murein units (tetrapeptide crosslinked tetrapeptide (A2pm->D-ala) & tetrapeptide corsslinked tetrapeptide (A2pm->D-ala)) (middle of chain) in the periplasm. Murein D,D-carboxypeptidase (murein5px4px4p) (periplasm) (EC 3.4.16.4), encoded by WP_066834555.1.